Ligand: BTC
Organism: Macaca mulatta

Receptors in cell-cell communication lists:
EGFR (Epidermal growth factor receptor): listed by ConnectomeDB2025; inferred from the human pair; PMID 21897861, 8144591, 9528863
ERBB2: listed by ConnectomeDB2025; inferred from the human pair; PMID 21897861, 25086039
ERBB3: listed by ConnectomeDB2025; inferred from the human pair; PMID 9312020
ERBB4: listed by ConnectomeDB2025; inferred from the human pair; PMID 11254912